RHOBTB GTPase Cycle

Organism: Gallus gallus
Source: Reactome R-GGA-9706574

Inferred computationally, by protein orthology, from the curated human pathway; names of forms and residue numbers follow that pathway's proteins.

Part of: RHO GTPase cycle
Contains the pathways:
- RHOBTB2 GTPase cycle
- RHOBTB1 GTPase cycle

PMID: 27314390

Genes (sub-pathways included) (31): ACTG1, ACTN1, CCT2, CCT7, CDC37, COPS2, COPS4, CPSF7, CUL3, GPS1, HSP90AA1, HSP90AB1, MSI2, MYO6, PDE5, PHIP, RBBP6, RHOBTB1, RHOBTB2, RNF20, ROCK1, ROCK2, SPEN, SRRM1, STK38, SUMF2, TMOD3, TRA2B, TWF1, TXNL1, VIM